Pantothenate/CoA biosynthesis in Oerskovia KBS0722

Genome GCF_005937995.2 (Actinomycetota); 9 of 13 orthologous groups present.

- PanB, Ketopantoate hydroxymethyltransferase (COG0413; EC 2.1.2.11): FFI11_RS15245 (WP_138824168.1, 280 aa)
  (6R)-5,10-methylene-5,6,7,8-tetrahydrofolate + 3-methyl-2-oxobutanoate + H2O = 2-dehydropantoate + (6S)-5,6,7,8-tetrahydrofolate
- PanE, Ketopantoate reductase (COG1893; EC 1.1.1.169): FFI11_RS12350 (WP_210410922.1, 307 aa)
  (R)-pantoate + NADP(+) = 2-dehydropantoate + NADPH + H(+)
- PanD, Aspartate 1-decarboxylase (COG0853; EC 4.1.1.11): FFI11_RS00480 (WP_246857970.1, 142 aa)
  L-aspartate + H(+) = beta-alanine + CO2
- GadA, Aspartate 1-decarboxylase (COG0076; EC 4.1.1.11): FFI11_RS02505 (WP_138822166.1, 466 aa), FFI11_RS16170 (WP_138823993.1, 552 aa)
  L-aspartate + H(+) = beta-alanine + CO2
- PanC, Pantothenate synthetase (pantoate--beta-alanine ligase, AMP-forming) (COG0414; EC 6.3.2.1): FFI11_RS00485 (WP_138822821.1, 341 aa)
  (R)-pantoate + beta-alanine + ATP = (R)-pantothenate + AMP + diphosphate + H(+)
- CoaA, Pantothenate kinase (COG1072; EC 2.7.1.33): FFI11_RS08790 (WP_246857892.1, 315 aa), FFI11_RS08815 (WP_256377413.1, 237 aa)
  (R)-pantothenate + ATP = (R)-4'-phosphopantothenate + ADP + H(+)
- CoaBC, Phosphopantothenoylcysteine synthetase (COG0452; EC 4.1.1.36;EC 6.3.2.5): FFI11_RS13790 (WP_138824398.1, 411 aa)
  N-[(R)-4-phosphopantothenoyl]-L-cysteine + H(+) = (R)-4'-phosphopantetheine + CO2; (R)-4'-phosphopantothenate + L-cysteine + CTP = N-[(R)-4-phosphopantothenoyl]-L-cysteine + CMP + diphosphate + H(+)
- CoaD, Phosphopantetheine adenylyltransferase (COG0669; EC 2.7.7.3): FFI11_RS10195 (WP_138825064.1, 185 aa)
  (R)-4'-phosphopantetheine + ATP + H(+) = 3'-dephospho-CoA + diphosphate
- CoaE, Dephospho-CoA kinase (COG0237; EC 2.7.1.24): FFI11_RS12985 (WP_138824529.1, 205 aa)
  3'-dephospho-CoA + ATP = ADP + CoA + H(+)
Not found in this genome: aPPS (COG1701), PanK (COG5146), PoK (COG1829), CAB4 (COG1019)
